One subsystem of EMBL GEMs Deferrisoma camini S3R1, a genome-scale metabolic model of Deferrisoma camini S3R1: 21 reactions and 29 genes.
The model file names no subsystems; reactions are grouped by the subsystem or pathway that their identifiers have in BiGG, VMH, KEGG or MetaCyc, so a group may be only a fragment of its pathway.

1. 3-deoxy-D-arabino-heptulosonate 7-phosphate synthetase, EC 2.5.1.54
   D-Erythrose 4-phosphate + H2O + Phosphoenolpyruvate -> 2-Dehydro-3-deoxy-D-arabino-heptonate 7-phosphate + Phosphate  (cytosol)
   Genes: WP_025321750.1 or WP_025323303.1

2. 3-dehydroquinate synthase, EC 4.2.3.4
   2-Dehydro-3-deoxy-D-arabino-heptonate 7-phosphate -> 3-Dehydroquinate + Phosphate  (cytosol)
   Genes: WP_025323254.1

3. 3-dehydroquinate dehydratase, irreversible, EC 4.2.1.10
   3-Dehydroquinate -> 3-Dehydroshikimate + H2O  (cytosol)
   Genes: WP_025323248.1

4. Shikimate dehydrogenase, EC 1.1.1.282
   3-Dehydroshikimate + H+ + NADPH <-> NADP+ + Shikimate  (cytosol)
   Genes: WP_025323868.1

5. Shikimate kinase, EC 2.7.1.71
   ATP + Shikimate -> ADP + H+ + Shikimate 5-phosphate  (cytosol)
   Genes: WP_029733994.1

6. 3-phosphoshikimate 1-carboxyvinyltransferase, EC 2.5.1.19
   Phosphoenolpyruvate + Shikimate 5-phosphate <-> 5-O-(1-Carboxyvinyl)-3-phosphoshikimate + Phosphate  (cytosol)
   Genes: WP_025321752.1

7. Chorismate synthase, EC 4.2.3.5
   5-O-(1-Carboxyvinyl)-3-phosphoshikimate -> Chorismate + Phosphate  (cytosol)
   Genes: WP_025323256.1

8. Anthranilate synthase, EC 4.1.3.27
   Chorismate + L-Glutamine -> Anthranilate + L-Glutamate + H+ + Pyruvate  (cytosol)
   Genes: WP_025323382.1 and WP_029734026.1

9. Anthranilate phosphoribosyltransferase, EC 2.4.2.18
   Anthranilate + 5-Phospho-alpha-D-ribose 1-diphosphate -> Diphosphate + N-(5-Phospho-D-ribosyl)anthranilate  (cytosol)
   Genes: WP_025323381.1

10. Phosphoribosylanthranilate isomerase (irreversible), EC 5.3.1.24
   N-(5-Phospho-D-ribosyl)anthranilate -> 1-(2-Carboxyphenylamino)-1-deoxy-D-ribulose 5-phosphate  (cytosol)
   Genes: WP_025323379.1

11. Indole-3-glycerol-phosphate synthase, EC 4.1.1.48
   1-(2-Carboxyphenylamino)-1-deoxy-D-ribulose 5-phosphate + H+ -> C'-(3-Indolyl)-glycerol 3-phosphate + CO2 + H2O  (cytosol)
   Genes: WP_025323380.1

12. Tryptophan synthase (indoleglycerol phosphate), EC 4.2.1.20
   C'-(3-Indolyl)-glycerol 3-phosphate + L-Serine -> Glyceraldehyde 3-phosphate + H2O + L-Tryptophan  (cytosol)
   Genes: WP_025322234.1 or (WP_025322223.1 and WP_025322233.1) or (WP_025322233.1 and WP_025322234.1)

13. Phenylalanine transaminase, EC 2.6.1.9
   2-Oxoglutarate + L-Phenylalanine <-> L-Glutamate + Phenylpyruvate  (cytosol)
   Genes: WP_025321749.1 or WP_025322235.1 or WP_025323147.1 or WP_025323888.1

14. Tyrosine transaminase, EC 2.6.1.1, 2.6.1.5, 2.6.1.57
   2-Oxoglutarate + L-Tyrosine <-> 3-(4-Hydroxyphenyl)pyruvate + L-Glutamate  (cytosol)
   Genes: WP_025321749.1 or WP_025322235.1 or WP_025323147.1 or WP_025323888.1

15. Indolepyruvate ferredoxin oxidoreductase (hydroxyphenylpyvurate)
   3-(4-Hydroxyphenyl)pyruvate + CoA + Ferredoxin (oxidized form 4:2) <-> CO2 + H+ + 4 Hydroxyphenylacetyl CoA C29H42N7O18P3S + Ferredoxin (reduced form 4:2)  (cytosol)
   Genes: (WP_025324061.1 and WP_025324062.1) or (WP_025321982.1 and WP_025321983.1 and WP_025321984.1 and WP_025321985.1)

16. Indolepyruvate ferredoxin oxidoreductase (phenylpyvurate)
   CoA + Phenylpyruvate + Ferredoxin (oxidized form 4:2) <-> CO2 + H+ + Phenylacetyl-CoA + Ferredoxin (reduced form 4:2)  (cytosol)
   Genes: (WP_025324061.1 and WP_025324062.1) or (WP_025321982.1 and WP_025321983.1 and WP_025321984.1 and WP_025321985.1)

17. Indolepyruvate ferredoxin oxidoreductase
   CoA + Indolepyruvate + Ferredoxin (oxidized form 4:2) <-> CO2 + H+ + Ferredoxin (reduced form 4:2) + S-2-(indol-3-yl)acetyl-CoA  (cytosol)
   Genes: (WP_025324061.1 and WP_025324062.1) or (WP_025321982.1 and WP_025321983.1 and WP_025321984.1 and WP_025321985.1)

18. Chorismate mutase, EC 5.4.99.5
   Chorismate -> Prephenate  (cytosol)
   Genes: WP_025321748.1 or WP_029733613.1

19. Prephenate dehydrogenase, EC 1.3.1.12
   NAD+ + Prephenate -> 3-(4-Hydroxyphenyl)pyruvate + CO2 + NADH  (cytosol)
   Genes: WP_025321751.1 or WP_029733613.1

20. Prephenate dehydratase, EC 4.2.1.91
   H+ + Prephenate -> CO2 + H2O + Phenylpyruvate  (cytosol)
   Genes: WP_025321748.1

21. Tryptophan synthase (indole), EC 4.2.1.20
   Indole + L-Serine -> H2O + L-Tryptophan  (cytosol)
   Genes: WP_025322223.1 or WP_025322234.1

Subsystem: Tyrosine, Tryptophan, and Phenylalanine Metabolism